A KEGG organism pathway
Organism: Geobacillus genomosp. 3 (Prokaryotes > Bacteria > Bacilli > Geobacillus)
The steps and any description are KEGG's general ones. This genome's genes are matched to them by orthology.

Reaction sequence 1
Step 1: D-Fructose 6-phosphate + D-Glyceraldehyde 3-phosphate <=> D-Erythrose 4-phosphate + D-Xylulose 5-phosphate (R01067, EC 2.2.1.1). Catalysed by transketolase: M493_06770, M493_17170, M493_17175.
Step 2: D-Erythrose 4-phosphate + D-Fructose 6-phosphate <=> Sedoheptulose 7-phosphate + D-Glyceraldehyde 3-phosphate. Sedoheptulose 7-phosphate + D-Glyceraldehyde 3-phosphate <=> D-Erythrose 4-phosphate + D-Fructose 6-phosphate (R08575, EC 2.2.1.2). Catalysed by transaldolase: M493_17710.
Step 3: Sedoheptulose 7-phosphate + D-Glyceraldehyde 3-phosphate <=> D-Ribose 5-phosphate + D-Xylulose 5-phosphate (R01641, EC 2.2.1.1). Catalysed by transketolase: M493_06770, M493_17170, M493_17175.
Step 4: D-Xylulose 5-phosphate <=> D-Ribulose 5-phosphate. D-Ribulose 5-phosphate <=> D-Xylulose 5-phosphate (R01529, EC 5.1.3.1). Catalysed by ribulose-phosphate 3-epimerase: M493_05980.
Step 5: D-Ribulose 5-phosphate <=> D-Ribose 5-phosphate. D-Ribose 5-phosphate <=> D-Ribulose 5-phosphate (R01056, EC 5.3.1.6). Catalysed by ribose 5-phosphate isomerase B: M493_17625.

Reaction sequence 2
Step 1: D-Ribulose 5-phosphate + Formaldehyde <=> D-arabino-Hex-3-ulose 6-phosphate (R05338, EC 4.1.2.43). Catalysed by 3-hexulose-6-phosphate synthase: M493_16830.
Step 2: D-arabino-Hex-3-ulose 6-phosphate <=> D-Fructose 6-phosphate (R05339, EC 5.3.1.27). Catalysed by 6-phospho-3-hexuloisomerase: M493_16825.
Step 3: D-Fructose 6-phosphate => D-Fructose 1,6-bisphosphate. ATP + D-Fructose 6-phosphate <=> ADP + D-Fructose 1,6-bisphosphate (R00756, EC 2.7.1.11). Catalysed by 6-phosphofructokinase 1: M493_14210, M493_17155.
Step 4: D-Fructose 1,6-bisphosphate <=> D-Glyceraldehyde 3-phosphate. D-Fructose 1,6-bisphosphate <=> Glycerone phosphate + D-Glyceraldehyde 3-phosphate (R01068, EC 4.1.2.13). Catalysed by fructose-bisphosphate aldolase, class II: M493_17715.

Reaction sequence 3 (genes listed for only part of it)
Step 1: beta-D-Glucose 6-phosphate => D-Glucono-1,5-lactone 6-phosphate. beta-D-Glucose 6-phosphate + NADP+ <=> D-Glucono-1,5-lactone 6-phosphate + NADPH + H+ (R02736, EC 1.1.1.363, 1.1.1.49). Catalysed by glucose-6-phosphate 1-dehydrogenase: M493_12015, M493_16785. Alternatively: beta-D-Glucose 6-phosphate + NAD+ <=> D-Glucono-1,5-lactone 6-phosphate + NADH + H+ (R10907, EC 1.1.1.363). Catalysed by glucose-6-phosphate 1-dehydrogenase: M493_12015, M493_16785.
Step 2: D-Glucono-1,5-lactone 6-phosphate => 6-Phospho-D-gluconate. Reaction R02035. No gene is listed for this step.
Step 3: 6-Phospho-D-gluconate => D-Ribulose 5-phosphate. 6-Phospho-D-gluconate + NADP+ <=> D-Ribulose 5-phosphate + CO2 + NADPH + H+ (R01528, EC 1.1.1.44). Catalysed by 6-phosphogluconate dehydrogenase: M493_12045, M493_16780. Alternatively: 6-Phospho-D-gluconate + NAD+ <=> D-Ribulose 5-phosphate + CO2 + NADH + H+ (R10221, EC 1.1.1.343). Catalysed by 6-phosphogluconate dehydrogenase: M493_12045, M493_16780.
Step 4: D-Ribulose 5-phosphate <=> D-Xylulose 5-phosphate. Reaction R01529 (M493_05980), as in step 4 of reaction sequence 1.
Step 5: From the product of step 3: D-Ribulose 5-phosphate <=> D-Ribose 5-phosphate. Reaction R01056 (M493_17625), as in step 5 of reaction sequence 1.
Step 6: D-Ribose 5-phosphate + D-Xylulose 5-phosphate <=> Sedoheptulose 7-phosphate + D-Glyceraldehyde 3-phosphate. Reaction R01641 (M493_06770, M493_17170, M493_17175), as in step 3 of reaction sequence 1.
Step 7: Sedoheptulose 7-phosphate + D-Glyceraldehyde 3-phosphate <=> D-Erythrose 4-phosphate + D-Fructose 6-phosphate. Reaction R08575 (M493_17710), as in step 2 of reaction sequence 1.
Step 8: D-Erythrose 4-phosphate + D-Xylulose 5-phosphate <=> D-Fructose 6-phosphate + D-Glyceraldehyde 3-phosphate. Reaction R01067 (M493_06770, M493_17170, M493_17175), as in step 1 of reaction sequence 1.
Step 9: D-Fructose 6-phosphate <=> alpha-D-Glucose 6-phosphate. alpha-D-Glucose 6-phosphate <=> D-Fructose 6-phosphate (R13199, EC 5.3.1.9). Catalysed by glucose-6-phosphate isomerase: M493_15215, M493_16775.
Step 10: alpha-D-Glucose 6-phosphate <=> beta-D-Glucose 6-phosphate (R02739, EC 5.3.1.9). Catalysed by glucose-6-phosphate isomerase: M493_15215, M493_16775.

Further reactions
  2-Dehydro-3-deoxy-6-phospho-D-gluconate <=> D-Glyceraldehyde 3-phosphate + Pyruvate (R05605, EC 4.1.2.14). Catalysed by 2-dehydro-3-deoxyphosphogluconate aldolase / (4S)-4-hydroxy-2-oxoglutarate aldolase: M493_10090.
  D-Ribose 5-phosphate <=> 5-Phospho-alpha-D-ribose 1-diphosphate. ATP + D-Ribose 5-phosphate <=> AMP + 5-Phospho-alpha-D-ribose 1-diphosphate (R01049, EC 2.7.6.1). Catalysed by ribose-phosphate pyrophosphokinase: M493_00475.
  2-Dehydro-3-deoxy-D-gluconate => 2-Dehydro-3-deoxy-6-phospho-D-gluconate. ATP + 2-Dehydro-3-deoxy-D-gluconate <=> ADP + 2-Dehydro-3-deoxy-6-phospho-D-gluconate (R01541, EC 2.7.1.45). Catalysed by 2-dehydro-3-deoxygluconokinase: M493_10095.
  D-Fructose 1,6-bisphosphate => D-Fructose 6-phosphate. D-Fructose 1,6-bisphosphate + H2O <=> D-Fructose 6-phosphate + Orthophosphate (R00762, EC 3.1.3.11). Catalysed by fructose-1,6-bisphosphatase II: glpX (M493_17700).
  alpha-D-Glucose 6-phosphate <=> beta-D-Fructose 6-phosphate (R02740, EC 5.3.1.9). Catalysed by glucose-6-phosphate isomerase: M493_15215, M493_16775.
  D-Gluconic acid => 6-Phospho-D-gluconate. ATP + D-Gluconic acid <=> ADP + 6-Phospho-D-gluconate (R01737, EC 2.7.1.12). Catalysed by gluconokinase: M493_05010, M493_09985.
  D-Ribose <=> D-Ribose 5-phosphate. ATP + D-Ribose <=> ADP + D-Ribose 5-phosphate (R01051, EC 2.7.1.15). Catalysed by ribokinase: M493_16895.
  alpha-D-Ribose 1-phosphate <=> D-Ribose 5-phosphate (R01057, EC 5.4.2.2, 5.4.2.7). Catalysed by phosphoglucomutase: M493_03115; phosphopentomutase: M493_11915; phosphomannomutase / phosphoglucomutase: M493_02120.
  2-Deoxy-D-ribose 1-phosphate <=> 2-Deoxy-D-ribose 5-phosphate (R02749, EC 5.4.2.7). Catalysed by phosphopentomutase: M493_11915.
  2-Deoxy-D-ribose 5-phosphate <=> D-Glyceraldehyde 3-phosphate. 2-Deoxy-D-ribose 5-phosphate <=> D-Glyceraldehyde 3-phosphate + Acetaldehyde (R01066, EC 4.1.2.4). Catalysed by deoxyribose-phosphate aldolase: M493_12965.
  Deoxyribose <=> 2-Deoxy-D-ribose 5-phosphate. 2-Deoxy-D-ribose 5-phosphate + ADP <=> Deoxyribose + ATP (R02750, EC 2.7.1.15). Catalysed by ribokinase: M493_16895.

Name of this pathway: Pentose phosphate pathway - Geobacillus genomosp. 3
KEGG pathway gjf00030
Class: Metabolism > Carbohydrate metabolism

Modules complete in this genome
  Formaldehyde assimilation, ribulose monophosphate pathway (M00345)
  PRPP biosynthesis, ribose-5P => PRPP (M00005)
  Pentose phosphate pathway, non-oxidative phase, fructose-6P => ribose-5P (M00007)
